MapMan bin: External stimuli response > light > UV-A/blue light > cryptochrome-mediated photoperception > cryptochrome photoreceptor (CRY)
Species: Oryza brachyantha
Database: MapMan bin assignment (PLAZA 5.0)
Identifier: 26.1.2.1.1
Parent bin: External stimuli response > light > UV-A/blue light > cryptochrome-mediated photoperception

Genes assigned to this bin (4):
- LOC102703956 (cryptochrome-1)
- LOC102716844 (cryptochrome-1)
- OB02G28920
- OB06G31370
